D-ribose degradation in Mycolicibacterium holsaticum

Class: Carbohydrate metabolism. Proteins placed by automatic annotation (unreviewed entries).

Sub-pathway: D-ribose 5-phosphate from beta-D-ribopyranose
Step 2 of 2: ribokinase (EC 2.7.1.15). Genes: rbsK (BHQ17_24790, A0A1E3R5E3)
  D-ribose + ATP = D-ribose 5-phosphate + ADP + H(+) [RHEA:13697]
